Organism: Cellulomonas flavigena DSM 20109. Proteins placed by automatic annotation (unreviewed entries).

Member: purine-nucleoside phosphorylase (EC 2.4.2.1). Genes: Cfla_1031 (D5UKW9)
  a purine 2'-deoxy-D-ribonucleoside + phosphate = a purine nucleobase + 2-deoxy-alpha-D-ribose 1-phosphate [RHEA:36431]

Pathway: purine nucleoside salvage (purine metabolism) in Cellulomonas flavigena DSM 20109.
